ROBO receptors bind AKAP5

Organism: Canis familiaris
Source: Reactome R-CFA-9010642

Inferred computationally, by protein orthology, from the curated human pathway; names of forms and residue numbers follow that pathway's proteins.

PMID: 25882844

Parent pathway: Signaling by ROBO receptors

Steps in order:

Step 1. ROBO3.1 binds AKAP5
Reaction: ROBO3 + AKAP5 => ROBO3.1:AKAP5
Location: plasma membrane
Where:
  ROBO3.1:AKAP5 = complex of ROBO3, AKAP5
PMID: 25882844
Next: step 2

Step 2. AKAP5 recruits PKC to ROBO3.1
Reaction: ROBO3.1:AKAP5 [plasma membrane] + p-T497,T638,S657-PRKCA [cytosol] => ROBO3.1:AKAP5:p-T497,T638,S657-PRKCA [plasma membrane]
Where:
  p-T497,T638,S657-PRKCA: with O-phospho-L-threonine at 497, O-phospho-L-threonine at 638, O-phospho-L-serine at 657
  ROBO3.1:AKAP5:p-T497,T638,S657-PRKCA = complex of ROBO3.1:AKAP5, p-T497,T638,S657-PRKCA
PMID: 25882844
Next: step 3

Step 3. PKC phosphorylates ROBO3.1
Reaction: ATP [cytosol] + ROBO3.1:AKAP5:p-T497,T638,S657-PRKCA [plasma membrane] => p-S1330-ROBO3.1:AKAP5:p-T497,T638,S657-PRKCA [plasma membrane] + ADP [cytosol]
Catalysed by: ROBO3.1:AKAP5:p-T497,T638,S657-PRKCA [plasma membrane], calcium,diacylglycerol-dependent serine/threonine kinase activity (active unit: p-T497,T638,S657-PRKCA) (EC 2.7.11.13)
Where:
  p-S1330-ROBO3.1:AKAP5:p-T497,T638,S657-PRKCA = complex of p-S1330-ROBO3.1:AKAP5, p-T497,T638,S657-PRKCA
  p-S1330-ROBO3.1:AKAP5 = complex of phospho-ROBO3, AKAP5
  phospho-ROBO3: with O-phospho-L-serine at 1330
PMID: 25882844

Participating genes (3): AKAP5, PRKCA, ROBO3